Organism: Penicillium italicum. Proteins placed by automatic annotation (unreviewed entries).

Sub-pathway: precorrin-2 from uroporphyrinogen III
Step 1 of 1: uroporphyrinogen-III C-methyltransferase (EC 2.1.1.107); precorrin-2 dehydrogenase (EC 1.3.1.76). Genes: PITC_001530 (A0A0A2L815)
  uroporphyrinogen III + 2 S-adenosyl-L-methionine = precorrin-2 + 2 S-adenosyl-L-homocysteine + H(+) [RHEA:32459]
  precorrin-2 + NAD(+) = sirohydrochlorin + NADH + 2 H(+) [RHEA:15613]

Sub-pathway: sirohydrochlorin from precorrin-2
Step 1 of 1: precorrin-2 dehydrogenase (EC 1.3.1.76). Genes: PITC_028790 (A0A0A2KJI9)
  precorrin-2 + NAD(+) = sirohydrochlorin + NADH + 2 H(+) [RHEA:15613]

Pathway: siroheme biosynthesis (porphyrin-containing compound metabolism) in Penicillium italicum.
